Organism: Lates calcarifer. Proteins placed by automatic annotation (unreviewed entries).

Member: tRNA (guanine(46)-N(7))-methyltransferase (EC 2.1.1.33). Genes: METTL1 (A0A4W6F3V6)
  guanosine(46) in tRNA + S-adenosyl-L-methionine = N(7)-methylguanosine(46) in tRNA + S-adenosyl-L-homocysteine [RHEA:42708]
Other members. Genes: WDR4 (A0A4W6DY45)

Pathway: N(7)-methylguanine-tRNA biosynthesis (trna modification) in Lates calcarifer.
